# Histidine metabolism - Methanococcus maripaludis OS7
KEGG pathway mmao00340
Organism: Methanococcus maripaludis OS7 (Prokaryotes > Archaea > Methanobacteriota > Methanococcus)
Projected from a reference pathway through KEGG orthologs, so not all of it need apply to this organism.
Class: Metabolism > Amino acid metabolism

Histidine biosynthesis, PRPP => histidine (module M00026, partly present):
(1) 5-Phospho-alpha-D-ribose 1-diphosphate <=> 1-(5-Phospho-D-ribosyl)-ATP. 1-(5-Phospho-D-ribosyl)-ATP + Diphosphate <=> ATP + 5-Phospho-alpha-D-ribose 1-diphosphate (R01071, EC 2.4.2.17). Catalysed by ATP phosphoribosyltransferase: hisG (MMOS7_10230).
(2) 1-(5-Phospho-D-ribosyl)-ATP => Phosphoribosyl-AMP. 1-(5-Phospho-D-ribosyl)-ATP + H2O <=> Phosphoribosyl-AMP + Diphosphate (R04035, EC 3.6.1.31). Catalysed by phosphoribosyl-ATP pyrophosphohydrolase: hisE (MMOS7_00770).
(3) Phosphoribosyl-AMP => 5-(5-Phospho-D-ribosylaminoformimino)-1-(5-phosphoribosyl)-imidazole-4-carboxamide. Phosphoribosyl-AMP + H2O <=> 5-(5-Phospho-D-ribosylaminoformimino)-1-(5-phosphoribosyl)-imidazole-4-carboxamide (R04037, EC 3.5.4.19). Catalysed by phosphoribosyl-AMP cyclohydrolase: hisI (MMOS7_03140).
(4) 5-(5-Phospho-D-ribosylaminoformimino)-1-(5-phosphoribosyl)-imidazole-4-carboxamide <=> N-(5'-Phospho-D-1'-ribulosylformimino)-5-amino-1-(5''-phospho-D-ribosyl)-4-imidazolecarboxamide (R04640, EC 5.3.1.16). Catalysed by phosphoribosylformimino-5-aminoimidazole carboxamide ribotide isomerase: hisA (MMOS7_04320), hisA (MMOS7_18050).
(5) N-(5'-Phospho-D-1'-ribulosylformimino)-5-amino-1-(5''-phospho-D-ribosyl)-4-imidazolecarboxamide => D-erythro-1-(Imidazol-4-yl)glycerol 3-phosphate. N-(5'-Phospho-D-1'-ribulosylformimino)-5-amino-1-(5''-phospho-D-ribosyl)-4-imidazolecarboxamide + L-Glutamine <=> D-erythro-1-(Imidazol-4-yl)glycerol 3-phosphate + 1-(5'-Phosphoribosyl)-5-amino-4-imidazolecarboxamide + L-Glutamate (R04558, EC 4.3.2.10). Catalysed by imidazole glycerol-phosphate synthase subunit HisF: hisF (MMOS7_18370); imidazole glycerol-phosphate synthase subunit HisH: hisH (MMOS7_02890).
(6) D-erythro-1-(Imidazol-4-yl)glycerol 3-phosphate => 3-(Imidazol-4-yl)-2-oxopropyl phosphate. D-erythro-1-(Imidazol-4-yl)glycerol 3-phosphate <=> 3-(Imidazol-4-yl)-2-oxopropyl phosphate + H2O (R03457, EC 4.2.1.19). Catalysed by imidazoleglycerol-phosphate dehydratase: hisB (MMOS7_05900).
(7) 3-(Imidazol-4-yl)-2-oxopropyl phosphate <=> L-Histidinol phosphate. L-Histidinol phosphate + 2-Oxoglutarate <=> 3-(Imidazol-4-yl)-2-oxopropyl phosphate + L-Glutamate (R03243, EC 2.6.1.9). Catalysed by histidinol-phosphate aminotransferase: hisC (MMOS7_13240).
(8) L-Histidinol phosphate => L-Histidinol. Reaction R03013. No gene is listed for this step.
(9) L-Histidinol => L-Histidinal. L-Histidinol + NAD+ <=> L-Histidinal + NADH + H+ (R03012, EC 1.1.1.23). Catalysed by histidinol dehydrogenase: hisD (MMOS7_10600).
(10) L-Histidinal => L-Histidine. L-Histidinal + H2O + NAD+ <=> L-Histidine + NADH + H+ (R01163, EC 1.1.1.23). Catalysed by histidinol dehydrogenase: hisD.
